Organism: Symbiodinium pilosum. Proteins placed by automatic annotation (unreviewed entries).

Other members. Genes: hemC (SPIL2461_LOCUS11414, A0A812RXN6)

Pathway: protoheme biosynthesis (porphyrin-containing compound metabolism) in Symbiodinium pilosum.
